Butanoate metabolism - Spirosoma endbachense
KEGG pathway senf00650
Organism: Spirosoma endbachense (Prokaryotes > Bacteria > Bacteroidota > Spirosoma)
Genes are placed on KEGG's reference pathway by orthology. The organism may not use every step.
Class: Metabolism > Carbohydrate metabolism

[Reactions]
* Acetyl-CoA <=> Acetoacetyl-CoA. 2 Acetyl-CoA <=> CoA + Acetoacetyl-CoA (R00238, EC 2.3.1.9). Catalysed by acetyl-CoA C-acetyltransferase: GJR95_04210, GJR95_33550.
* (S)-3-Hydroxy-3-methylglutaryl-CoA => Acetoacetate + Acetyl-CoA. (S)-3-Hydroxy-3-methylglutaryl-CoA <=> Acetyl-CoA + Acetoacetate (R01360, EC 4.1.3.4). Catalysed by hydroxymethylglutaryl-CoA lyase: GJR95_20410.
* Succinate semialdehyde => Succinate. Succinate semialdehyde + NAD+ + H2O <=> Succinate + NADH + H+ (R00713, EC 1.2.1.16). Catalysed by succinate-semialdehyde dehydrogenase / glutarate-semialdehyde dehydrogenase: GJR95_18325, GJR95_29580.
* Succinate semialdehyde => Succinate. Succinate semialdehyde + NADP+ + H2O <=> Succinate + NADPH + H+ (R00714, EC 1.2.1.16, 1.2.1.79). Catalysed by succinate-semialdehyde dehydrogenase / glutarate-semialdehyde dehydrogenase: GJR95_18325, GJR95_29580.
* Acetoacetate <=> Acetoacetyl-CoA. Succinyl-CoA + Acetoacetate <=> Succinate + Acetoacetyl-CoA (R00410, EC 2.8.3.5). Catalysed by 3-oxoacid CoA-transferase: GJR95_37925.
* Acetoacetate => Acetoacetyl-CoA. ATP + Acetoacetate + CoA <=> AMP + Diphosphate + Acetoacetyl-CoA (R01357, EC 6.2.1.16). Catalysed by acetoacetyl-CoA synthetase: GJR95_29520.
* Succinate <=> Fumarate. Quinone + Succinate <=> Hydroquinone + Fumarate (R02164, EC 1.3.5.1). Catalysed by succinate dehydrogenase flavoprotein subunit: sdhA (GJR95_26820); succinate dehydrogenase iron-sulfur subunit: GJR95_26815; succinate dehydrogenase cytochrome b subunit: GJR95_17095, GJR95_26825.
* Pyruvate => (S)-2-Acetolactate. (S)-2-Acetolactate + CO2 <=> 2 Pyruvate (R00226, EC 2.2.1.6). Catalysed by acetolactate synthase I/II/III large subunit: ilvB (GJR95_11365); acetolactate synthase I/III small subunit: ilvN (GJR95_11370).
* Butanoyl-CoA => Crotonoyl-CoA. Butanoyl-CoA + FAD <=> FADH2 + Crotonoyl-CoA (R01175, EC 1.3.8.1). Catalysed by butyryl-CoA dehydrogenase: GJR95_21250.
* Crotonoyl-CoA <=> (S)-3-Hydroxybutanoyl-CoA. (S)-3-Hydroxybutanoyl-CoA <=> Crotonoyl-CoA + H2O (R03026, EC 4.2.1.17). Catalysed by 3-hydroxyacyl-CoA dehydrogenase / enoyl-CoA hydratase / 3-hydroxybutyryl-CoA epimerase: GJR95_04205.
* (S)-3-Hydroxybutanoyl-CoA <=> Acetoacetyl-CoA. (S)-3-Hydroxybutanoyl-CoA + NAD+ <=> Acetoacetyl-CoA + NADH + H+ (R01975, EC 1.1.1.35). Catalysed by 3-hydroxyacyl-CoA dehydrogenase / enoyl-CoA hydratase / 3-hydroxybutyryl-CoA epimerase: GJR95_04205; 3-hydroxyacyl-CoA dehydrogenase: GJR95_41240.
* (S)-3-Hydroxybutanoyl-CoA <=> Acetoacetyl-CoA. (S)-3-Hydroxybutanoyl-CoA + NADP+ <=> Acetoacetyl-CoA + NADPH + H+ (R01976, EC 1.1.1.157). Catalysed by 3-hydroxybutyryl-CoA dehydrogenase: GJR95_25720.
* (S)-3-Hydroxybutanoyl-CoA <=> (R)-3-Hydroxybutanoyl-CoA (R03276, EC 5.1.2.3). Catalysed by 3-hydroxyacyl-CoA dehydrogenase / enoyl-CoA hydratase / 3-hydroxybutyryl-CoA epimerase: GJR95_04205.

[Other genes on the map]
* GJR95_03455: alcohol dehydrogenase catalytic domain-containing protein [K28749; EC 1.1.1.389]
